Bacterial chemotaxis - Aeromonas sanarellii
KEGG pathway asaa02030
Organism: Aeromonas sanarellii (Prokaryotes > Bacteria > other Gammaproteobacteria > Aeromonas)
Projected from a reference pathway through KEGG orthologs, so not all of it need apply to this organism.
Class: Cellular Processes > Cell motility

Chemotaxis is the process by which cells sense chemical gradients in their environment and then move towards more favorable conditions. In chemotaxis, events at the receptors control autophosphorylation of the CheA histidine kinase, and the phosphohistidine is the substrate for the response regulator CheY, which catalyzes the transfer of the phosphoryl group to a conserved aspartate. The resulting CheY-P can interact with the switch mechanism in the motor. This interaction causes a change in behavior, such as in direction or speed of rotation of flagella.

[Interactions and regulation (reference wiring, genes placed by orthology)]
Key: -> activation, -| inhibition, => induced expression, =| repressed expression, --- binding, -+- dissociation, ..> indirect effect, -/- lost interaction, ... state change.
KXJ75_07015 [cheA] -> cheY; KXJ75_07020 [cheB]; KXJ75_04550 [cheV]/KXJ75_15660 [cheV]/KXJ75_19055 [cheV] (phosphorylation)
KXJ75_07020 [cheB] -> KXJ75_02675 [mcp] group (KXJ75_02675 [mcp], KXJ75_03305 [mcp], KXJ75_03435 [mcp], KXJ75_04830 [mcp], KXJ75_05265 [mcp], KXJ75_05945 [mcp], KXJ75_09120 [mcp], KXJ75_09175 [mcp], KXJ75_09360 [mcp], KXJ75_11855 [mcp], KXJ75_13105 [mcp], KXJ75_16735 [mcp], KXJ75_17935 [mcp], KXJ75_18680 [mcp], KXJ75_19430 [mcp], KXJ75_20350 [mcp], KXJ75_22115 [mcp], KXJ75_22180 [mcp], KXJ75_23005 [mcp], KXJ75_23080 [mcp], KXJ75_23315 [mcp]); KXJ75_06735 [aer]/KXJ75_20225 [aer] (demethylation, inhibition)
KXJ75_06735 [aer]/KXJ75_20225 [aer] -> the complex of KXJ75_07040 [cheW]/KXJ75_07045 [cheW] + KXJ75_07015 [cheA]
KXJ75_02675 [mcp] group -> the complex of KXJ75_07040 [cheW]/KXJ75_07045 [cheW] + KXJ75_07015 [cheA]
cheY ..> the complex of fliN + fliM + fliG
the complex of fliN + fliM + fliG ..> the complex of pomA/KXJ75_07025 [motA]/KXJ75_13860 [motA] + KXJ75_05500 [motB]/KXJ75_07030 [motB]/KXJ75_13865 [motB]
KXJ75_15655 [cheR] -> KXJ75_02675 [mcp] group; KXJ75_06735 [aer]/KXJ75_20225 [aer] (methylation, inhibition)
KXJ75_07010 [cheZ] -| cheY (dephosphorylation)
KXJ75_21120 [cheX] -| cheY (dephosphorylation)
fliN -| cheY (dephosphorylation)
Maltose -> malE
D-Ribose -> rbsB
D-Galactose -> mglB

[Genes]
KXJ75_02675: methyl-accepting chemotaxis protein [K03406]
KXJ75_03305: diguanylate cyclase [K03406]
KXJ75_03435: methyl-accepting chemotaxis protein [K03406]
KXJ75_04830: methyl-accepting chemotaxis protein [K03406]
KXJ75_05265: methyl-accepting chemotaxis protein [K03406]
KXJ75_05945: methyl-accepting chemotaxis protein [K03406]
KXJ75_09120: methyl-accepting chemotaxis protein [K03406]
KXJ75_09175: PAS domain-containing methyl-accepting chemotaxis protein [K03406]
KXJ75_09360: HAMP domain-containing protein [K03406]
KXJ75_11855: methyl-accepting chemotaxis protein [K03406]
KXJ75_13105: cache domain-containing protein [K03406]
KXJ75_16735: PAS domain S-box protein [K03406]
KXJ75_17935: methyl-accepting chemotaxis protein [K03406]
KXJ75_18680: methyl-accepting chemotaxis protein [K03406]
KXJ75_19430: methyl-accepting chemotaxis protein [K03406]
KXJ75_20350: methyl-accepting chemotaxis protein [K03406]
KXJ75_22115: methyl-accepting chemotaxis protein [K03406]
KXJ75_22180: methyl-accepting chemotaxis protein [K03406]
KXJ75_23005: methyl-accepting chemotaxis protein [K03406]
KXJ75_23080: methyl-accepting chemotaxis protein [K03406]
KXJ75_23315: methyl-accepting chemotaxis protein [K03406]
KXJ75_06735: methyl-accepting chemotaxis protein [K03776]
KXJ75_20225: methyl-accepting chemotaxis protein [K03776]
malE (KXJ75_08860): maltose/maltodextrin ABC transporter substrate-binding protein MalE [K10108]
rbsB (KXJ75_12395): ribose ABC transporter substrate-binding protein RbsB [K10439]
mglB (KXJ75_23095): galactose/glucose ABC transporter substrate-binding protein MglB [K10540]
KXJ75_07015: chemotaxis protein CheA [K03407; EC 2.7.13.3]
KXJ75_07040: chemotaxis protein CheW [K03408]
KXJ75_07045: chemotaxis protein CheW [K03408]
cheY (KXJ75_07005): chemotaxis response regulator CheY [K03413]
KXJ75_07010: protein phosphatase CheZ [K03414]
KXJ75_21120: chemotaxis protein CheX [K03409]
KXJ75_07020: chemotaxis response regulator protein-glutamate methylesterase [K03412; EC 3.1.1.61, 3.5.1.44]
KXJ75_04550: chemotaxis protein CheV [K03415]
KXJ75_15660: chemotaxis protein CheV [K03415]
KXJ75_19055: chemotaxis protein CheV [K03415]
KXJ75_15655: protein-glutamate O-methyltransferase [K00575; EC 2.1.1.80]
fliG (KXJ75_06915): flagellar motor switch protein FliG [K02410]
fliM (KXJ75_06945): flagellar motor switch protein FliM [K02416]
fliN (KXJ75_06950): flagellar motor switch protein FliN [K02417]
pomA (KXJ75_05495): flagellar motor protein PomA [K02556]
KXJ75_07025: flagellar motor protein [K02556]
KXJ75_13860: flagellar motor protein [K02556]
KXJ75_05500: flagellar motor protein MotB [K02557]
KXJ75_07030: OmpA family protein [K02557]
KXJ75_13865: flagellar motor protein MotB [K02557]

[Compounds on the reference map, across all species]
L-Aspartate; Dipeptide; D-Ribose; D-Galactose; Maltose; Serine

[Related pathways]
Flagellar assembly
